Protein homeostasis > ubiquitin-proteasome system > ubiquitin-fold protein deconjugation
Lonicera japonica, MapMan bin assignment (PLAZA 5.0)

Identifier: 19.2.3
Parent bin: Protein homeostasis > ubiquitin-proteasome system
Child terms with annotated genes: Protein homeostasis > ubiquitin-proteasome system > ubiquitin-fold protein deconjugation > ubiquitin deconjugation (37); Protein homeostasis > ubiquitin-proteasome system > ubiquitin-fold protein deconjugation > SUMO deconjugation (7); Protein homeostasis > ubiquitin-proteasome system > ubiquitin-fold protein deconjugation > RUB deconjugation (15); Protein homeostasis > ubiquitin-proteasome system > ubiquitin-fold protein deconjugation > UFM deconjugation (1)

Protein homeostasis > ubiquitin-proteasome system > ubiquitin-fold protein deconjugation > ubiquitin deconjugation (37):
Lj1A1038T59, Lj1A1060G23, Lj1A317T43, Lj1A872G52, Lj1C1058G17, Lj1C107G3, Lj1C198G11, Lj2A116G68, Lj2A18G46, Lj2A547G21, Lj2A968G32, Lj2C1108G7, Lj2C154G3, Lj2C226G3, Lj2C37G1, Lj2C949G1, Lj3A957G31, Lj3C919G2, Lj4A152T18, Lj4A675G51, Lj4A860G2, Lj4C735T7, Lj4C892G7, Lj5A49T39, Lj5C600G1,
Lj6A760G44, Lj6A838G27, Lj6C552G3, Lj7A619G45, Lj7A737T44, Lj7A744G48, Lj7A755G38, Lj7C437G7, Lj7C578T6, Lj8C142T7, Lj9C353T7, Lju124A33T38

Protein homeostasis > ubiquitin-proteasome system > ubiquitin-fold protein deconjugation > SUMO deconjugation (7):
Lj2A1132G68, Lj3A817T82, Lj3A820G56, Lj4A718G40, Lj4A737G51, Lj5A230G43, Lj6A677T76

Protein homeostasis > ubiquitin-proteasome system > ubiquitin-fold protein deconjugation > RUB deconjugation (15):
- Lj9A313T47
- Lj4C784T1
- Lj7C749T8
- Lj2C226G3
- Lj3A845T93
- Lj7C518G12
- Lj1A902T42
- Lj9A558T43
- Lj1C183T3
- Lj7C608T4
- Lj2C1108G7
- Lj1C183T1
- Lj1C183G2
- Lj2C938G6
- Lj7C545T16

Protein homeostasis > ubiquitin-proteasome system > ubiquitin-fold protein deconjugation > UFM deconjugation (1):
- Lj9C473G6
